Peptidoglycan biosynthesis in Oppiella nova

Class: Cell wall biogenesis. Proteins placed by automatic annotation (unreviewed entries).

Member: UDP-N-acetylmuramate dehydrogenase (EC 1.3.1.98). Genes: ONB1V03_LOCUS759 (A0A7R9L953)
  UDP-N-acetyl-alpha-D-muramate + NADP(+) = UDP-N-acetyl-3-O-(1-carboxyvinyl)-alpha-D-glucosamine + NADPH + H(+) [RHEA:12248]
